Phosphatidylinositol phosphate biosynthesis in Corynebacterium cystitidis DSM 20524

Class: Phospholipid metabolism. Proteins placed by automatic annotation (unreviewed entries).

Member. Genes: SAMN05661109_00288 (A0A1H9PC00)
  a CDP-1,2-diacyl-sn-glycerol + 1D-myo-inositol 3-phosphate = a 1,2-diacyl-sn-glycero-3-phospho-(1D-myo-inositol-3-phosphate) + CMP + H(+) [RHEA:60504]
  1,2-di-(9Z-octadecenoyl)-sn-glycero-3-cytidine-5'-diphosphate + 1D-myo-inositol 3-phosphate = 1,2-di-(9Z-octadecenoyl)-sn-glycero-3-phospho-(1D-myo-inositol-3-phosphate) + CMP + H(+) [RHEA:61216]
